Guptibacillus hwajinpoensis Zjut HJ2101

Carbohydrate-active enzymes of this genome, by CAZy family (locus or protein name [GenBank protein]).
Taxonomy ID: 208199
Lineage: cellular organisms; Bacteria; Bacillati; Bacillota; Bacilli; Caryophanales; Guptibacillaceae; Guptibacillus
Glycoside Hydrolases (GH) in 57 proteins; GlycosylTransferases (GT) in 42 proteins; Carbohydrate Esterases (CE) in 6 proteins; Carbohydrate-Binding Modules (CBM) in 23 proteins

GH1
  ABFG93_05545 [XBD01208.1]
GH2
  ABFG93_16325 [XBC99326.1]
  ABFG93_09655 (fragment) [XBD01933.1]
  ABFG93_05705 [XBD01235.1]
GH3
  ABFG93_14030 [XBC98904.1]
GH4
  ABFG93_06035 [XBD01290.1]
GH13
  ABFG93_06065 [XBD01296.1]
  ABFG93_13255 [XBC98759.1]
  ABFG93_21385 [XBD02516.1]
  ABFG93_04595 (TreC) [XBD01034.1]
  ABFG93_04970 [XBD02134.1]
  ABFG93_11990 [XBC98527.1]
  ABFG93_00255 [XBD00247.1]
GH15
  ABFG93_19120 [XBC99838.1]
  ABFG93_01600 [XBD00480.1]
GH23
  ABFG93_16155 [XBC99293.1]
  ABFG93_22430 [XBD02386.1]
GH32
  ABFG93_12040 [XBC98537.1]
  ABFG93_16520 (fragment) [XBC99362.1]
  ABFG93_21525 [XBD02541.1]
  ABFG93_21925 [XBD02626.1]
  ABFG93_00250 [XBD00246.1]
  ABFG93_16260 [XBC99313.1]
  ABFG93_13245 [XBC98757.1]
  ABFG93_21695 (fragment) [XBD02567.1]
  ABFG93_21700 (fragment) [XBD02568.1]
  ABFG93_16495 (fragment) [XBC99357.1]
  ABFG93_16515 (fragment) [XBC99361.1]
GH32+CBM66+CBM66+CBM38+GH32+CBM66
  ABFG93_21895 [XBD02625.1]
GH35
  ABFG93_05700 [XBD01234.1]
GH42
  ABFG93_05840 [XBD01257.1]
  ABFG93_14405 (fragment) [XBC98972.1]
  ABFG93_14395 (fragment) [XBC98971.1]
GH43
  ABFG93_16730 [XBC99398.1]
  ABFG93_16660 [XBC99387.1]
GH51
  ABFG93_16685 [XBC99390.1]
  ABFG93_16665 [XBC99388.1]
GH65
  ABFG93_21375 [XBD02514.1]
GH68
  ABFG93_06745 [XBD01420.1]
  ABFG93_06740 [XBD01419.1]
  ABFG93_21920 [XBD02602.1]
GH91
  ABFG93_16270 [XBC99315.1]
GH97
  ABFG93_21970 [XBD02610.1]
GH105
  ABFG93_14185 [XBD02230.1]
GH127
  ABFG93_16635 [XBC99383.1]
GH171
  ABFG93_14035 [XBC98905.1]
GHnc
  ABFG93_18905 [XBC99804.1]
  ABFG93_15950 [XBC99254.1]
  ABFG93_01560 [XBD00473.1]
GT2
  ABFG93_13330 [XBC98773.1]
  ABFG93_03430 [XBD00822.1]
  ABFG93_14105 [XBC98918.1]
  ABFG93_03455 [XBD00827.1]
  ABFG93_03350 [XBD00807.1]
  ABFG93_14155 [XBC98925.1]
  ABFG93_03460 [XBD00828.1]
  ABFG93_03425 [XBD00821.1]
  ABFG93_13310 [XBC98769.1]
GT4
  ABFG93_14710 [XBC99032.1]
  ABFG93_17050 [XBC99455.1]
  ABFG93_14165 [XBC98927.1]
  ABFG93_13790 [XBC98858.1]
  ABFG93_14700 [XBC99030.1]
  ABFG93_14095 [XBC98916.1]
  ABFG93_03520 [XBD00839.1]
  ABFG93_03380 [XBD00812.1]
  ABFG93_03500 [XBD00836.1]
  ABFG93_14100 [XBC98917.1]
  ABFG93_03345 [XBD00806.1]
  ABFG93_14150 [XBC98924.1]
  ABFG93_07380 [XBD01533.1]
  ABFG93_14170 [XBC98928.1]
  ABFG93_13325 [XBC98772.1]
  ABFG93_20630 (BshA) [XBD00117.1]
  ABFG93_14705 [XBC99031.1]
  ABFG93_14670 [XBC99024.1]
GT5
  ABFG93_01580 (GlgA) [XBD00476.1]
GT28
  ABFG93_17405 [XBC99525.1]
  ABFG93_21585 [XBD02550.1]
GT32
  ABFG93_14140 [XBD02228.1]
GT51
  ABFG93_12515 [XBD02206.1]
  ABFG93_08530 [XBD01741.1]
  ABFG93_17340 [XBC99512.1]
  ABFG93_04225 [XBD00966.1]
  ABFG93_20705 [XBD00132.1]
GT119
  ABFG93_02970 (FtsW) [XBD00734.1]
  ABFG93_02715 (SpovE) [XBD00687.1]
  ABFG93_05135 [XBD01132.1]
  ABFG93_03550 [XBD00841.1]
GT122
  ABFG93_14110 [XBC98919.1]
GTnc
  ABFG93_14685 [XBC99027.1]
CE4
  ABFG93_10660 (PdaB) [XBC98304.1]
  ABFG93_09245 (PdaA) [XBD01859.1]
  ABFG93_13785 [XBC98857.1]
  ABFG93_02180 [XBD00589.1]
CE9
  ABFG93_11840 (NagA) [XBC98499.1]
CE14
  ABFG93_20625 (Bshb1) [XBD00116.1]
CBM4
  ABFG93_09665 [XBD01935.1]
CBM34+GH13
  ABFG93_03940 [XBD00912.1]
CBM48+CBM34+GH13+CBM20
  ABFG93_12960 [XBC98702.1]
CBM48+GH13
  ABFG93_01595 (GlgB) [XBD00479.1]
CBM50
  ABFG93_18040 (SpoviD) [XBC99644.1]
  ABFG93_02920 (SafA) [XBD00724.1]
  ABFG93_18195 (SafA) [XBC99673.1]
  ABFG93_11780 [XBC98487.1]
  ABFG93_01345 [XBD00439.1]
  ABFG93_01080 [XBD00389.1]
CBM50+CBM50
  ABFG93_19200 [XBC99854.1]
CBM50+CBM50+CBM50+GH18
  ABFG93_03805 [XBD00887.1]
CBM50+CBM50+GH18
  ABFG93_04900 [XBD01092.1]
CBM61+GH27+CBM35
  ABFG93_05785 [XBD01247.1]
CBM66+CBM66+GH32+CBM66+CBM13
  ABFG93_21665 [XBD02562.1]
CBM68+CBM48+GH13
  ABFG93_17190 (PulA) [XBC99482.1]